One subsystem of Gut microbiome atlas model msp_0591, a genome-scale metabolic model of unclassified Lachnoclostridium (metagenomic species pangenome msp_0591): 9 reactions.
The model file names no subsystems; reactions are grouped by the subsystem or pathway that their identifiers have in BiGG, VMH, KEGG or MetaCyc, so a group may be only a fragment of its pathway.

- ATP + PRPP -> PPi + Phosphoribosyl-ATP in the cytosol. 1-(5-Phospho-D-ribosyl)-ATP:pyrophosphate phosphoribosyl-transferase (EC 2.4.2.17), no gene assigned.
- H2O + Phosphoribosyl-ATP -> PPi + Phosphoribosyl-AMP in the cytosol. Phosphoribosyl-ATP pyrophosphohydrolase (EC 3.6.1.31), no gene assigned.
- H2O + Phosphoribosyl-AMP <-> phosphoribosylformiminoaicar-phosphate in the cytosol. 1-(5-phospho-D-ribosyl)-AMP 1,6-hydrolase (EC 3.5.4.19), no gene assigned.
- phosphoribosylformiminoaicar-phosphate <-> phosphoribulosylformimino-AICAR-phosphate in the cytosol. N-(5'-Phospho-D-ribosylformimino)-5-amino-1- (EC 5.3.1.16), no gene assigned.
- L-Glutamine + phosphoribulosylformimino-AICAR-phosphate -> L-Glutamate + H+ + D-erythro-imidazol-glycerol-phosphate + AICAR in the cytosol. Imidazole-glycerol-3-phosphate synthase (EC 2.4.2.-, 4.1.3.-, 4.3.2.10), no gene assigned.
- L-Glutamate + 5-Formiminotetrahydrofolate <-> Tetrahydrofolate + N-Formimino-L-glutamate in the cytosol. 5-Formiminotetrahydrofolate:L-glutamate N-formiminotransferase (EC 2.1.2.5), no gene assigned.
- 2-Oxoglutarate + L-histidinol-phosphate <-> L-Glutamate + imidazole acetol-phosphate in the cytosol. 5-Amino-2-oxopentanoate:2-oxoglutarate aminotransferase (EC 2.6.1.9), no gene assigned.
- D-erythro-imidazol-glycerol-phosphate -> H2O + imidazole acetol-phosphate in the cytosol. D-erythro-1-(Imidazol-4-yl)glycerol 3-phosphate hydro-lyase (EC 4.2.1.19), no gene assigned.
- H2O + L-histidinol-phosphate -> Phosphate + H+ + L-Histidinol in the cytosol. L-Histidinol-phosphate phosphohydrolase (EC 3.1.3.15), no gene assigned.

Subsystem: Histidine metabolism